Tetrahydrofolate interconversion in Alkalihalobacillus trypoxylicola

Class: One-carbon metabolism. Proteins placed by automatic annotation (unreviewed entries).

Member: glycine hydroxymethyltransferase (EC 2.1.2.1). Genes: glyA (AZF04_06810, A0A161PBS1)
  (6R)-5,10-methylene-5,6,7,8-tetrahydrofolate + glycine + H2O = (6S)-5,6,7,8-tetrahydrofolate + L-serine [RHEA:15481]
Member: methenyltetrahydrofolate cyclohydrolase (EC 3.5.4.9); methylenetetrahydrofolate dehydrogenase (NADP(+)) (EC 1.5.1.5). Genes: folD (AZF04_07590, A0A161QIN1)
  (6R)-5,10-methenyltetrahydrofolate + H2O = (6R)-10-formyltetrahydrofolate + H(+) [RHEA:23700]
  (6R)-5,10-methylene-5,6,7,8-tetrahydrofolate + NADP(+) = (6R)-5,10-methenyltetrahydrofolate + NADPH [RHEA:22812]
Other members. Genes: AZF04_17415 (A0A161PHN8)
